Organism: Persicirhabdus sediminis. Proteins placed by automatic annotation (unreviewed entries).

Member: beta-ketoacyl-[acyl-carrier-protein] synthase III (EC 2.3.1.180). Genes: fabH (JIN82_11990, A0A8J7MDL7)
  malonyl-[ACP] + acetyl-CoA + H(+) = 3-oxobutanoyl-[ACP] + CO2 + CoA [RHEA:12080]
Member: 3-oxoacyl-[acyl-carrier-protein] reductase (EC 1.1.1.100). Genes: fabG (JIN82_10380, A0A8J7MF33)
  a (3R)-hydroxyacyl-[ACP] + NADP(+) = a 3-oxoacyl-[ACP] + NADPH + H(+) [RHEA:17397]
Member: beta-ketoacyl-[acyl-carrier-protein] synthase I (EC 2.3.1.41); beta-ketoacyl-[acyl-carrier-protein] synthase II (EC 2.3.1.179). Genes: fabF (JIN82_16840, A0A8J7MF46)
  a fatty acyl-[ACP] + malonyl-[ACP] + H(+) = a 3-oxoacyl-[ACP] + holo-[ACP] + CO2 [RHEA:22836]
  (9Z)-hexadecenoyl-[ACP] + malonyl-[ACP] + H(+) = 3-oxo-(11Z)-octadecenoyl-[ACP] + holo-[ACP] + CO2 [RHEA:55040]
Other members. Genes: acpP (JIN82_01040, A0A8J7MAV6), accB (JIN82_13015, A0A8J7SJD6)

Pathway: fatty acid biosynthesis (lipid metabolism) in Persicirhabdus sediminis.
